Organism: Stappia taiwanensis. Proteins placed by automatic annotation (unreviewed entries).

Member: tRNA (guanine(46)-N(7))-methyltransferase (EC 2.1.1.33). Genes: trmB (H1W37_15370, A0A838Y287)
  guanosine(46) in tRNA + S-adenosyl-L-methionine = N(7)-methylguanosine(46) in tRNA + S-adenosyl-L-homocysteine [RHEA:42708]

Pathway: N(7)-methylguanine-tRNA biosynthesis (trna modification) in Stappia taiwanensis.
